# Protein homeostasis > ubiquitin-proteasome system > ubiquitin-fold protein conjugation > URM conjugation

Organism: Selaginella moellendorffii
Source: MapMan bin assignment (PLAZA 5.0)

Protein homeostasis > ubiquitin-proteasome system > ubiquitin-fold protein conjugation > URM conjugation > ubiquitin-fold protein (URM1) (1):
- SMO367G0935

Identifier: 19.2.2.7
Parent bin: Protein homeostasis > ubiquitin-proteasome system > ubiquitin-fold protein conjugation
Child terms with annotated genes: Protein homeostasis > ubiquitin-proteasome system > ubiquitin-fold protein conjugation > URM conjugation > ubiquitin-fold protein (URM1) (1)
